EMBL GEMs Brevundimonas naejangsanensis B1: NAD Metabolism
Organism: Brevundimonas naejangsanensis B1
4 reactions and 2 genes.
The model file names no subsystems; reactions are grouped by the subsystem or pathway that their identifiers have in BiGG, VMH, KEGG or MetaCyc, so a group may be only a fragment of its pathway.

1. Nicotinate-mononucleotide adenylyltransferase, EC 6.3.5.1
   ATP + Deamino-NAD+ + L-Glutamine + H2O → AMP + L-Glutamate + H+ + NAD+ + Diphosphate  (cytosol)
   Genes: WP_025976385.1

2. Nicotinamide ribonucleotide phosphohydrolase, EC 3.1.3.5
   H2O + NMN → Phosphate + N Ribosylnicotinamide C11H15N2O5  (cytosol)
   Genes: WP_025976309.1

3. Nicotinate D-ribonucleotide synthase (ATP), EC 2.7.1.173
   ATP + Nicotinate D-ribonucleoside → ADP + H+ + Nicotinate D-ribonucleotide  (cytosol)
   Genes: WP_025976309.1

4. 5'-nucleotidase, EC 3.1.3.5
   H2O + Nicotinate D-ribonucleotide → Phosphate + Nicotinate D-ribonucleoside  (cytosol)